# Foxa1
Organism: Mus musculus (translated from human by orthology)
Identifier: P35582
Protein name: Hepatocyte nuclear factor 3-alpha

Regulation collected from pathway and interaction resources:
1. Abl1 (Tyrosine-protein kinase ABL1) acts on Foxa1 [PhosphoSite; PMID 27883218]
2. Rara (Retinoic acid receptor alpha) acts on Foxa1 [SPIKE; PMID 16081280]
3. Smad3 (SMAD family member 3) inhibits Foxa1 [SIGNOR; PMID 18003659]
4. Signalling regulators without a cited paper, each activates Foxa1: Esr1, Foxa2 [Wang]
5. Signalling regulators without a cited paper, each inhibits Foxa1: Ins1, Ins2, Pa2g4 [Wang]
6. Ar (Androgen receptor) induces transcription of Foxa1 [RegNetwork, TRED, TRRUST, DoRothEA confidence A; PMID 12750453]
7. Cebpb (CCAAT/enhancer-binding protein beta) induces transcription of Foxa1 [ExTRI, NTNU.Curated; PMID 21167261]
8. Cebpg (CCAAT/enhancer-binding protein gamma) induces transcription of Foxa1 [ExTRI, NTNU.Curated; PMID 21167261]
9. Creb1 (Cyclic AMP-responsive element-binding protein 1) induces transcription of Foxa1 [ExTRI, NTNU.Curated, TRRUST, DoRothEA confidence D; PMID 22577344]
10. Elf5 (ETS-related transcription factor Elf-5) induces transcription of Foxa1 [ExTRI, NTNU.Curated; PMID 23300383]
11. Fos (Protein c-Fos) induces transcription of Foxa1 [HOCOMOCO, PAZAR, TRRUST, DoRothEA confidence A; PMID 22577344]
12. Foxd3 induces transcription of Foxa1 [ExTRI, NTNU.Curated; PMID 11891324]
13. Gata3 (Trans-acting T-cell-specific transcription factor GATA-3) induces transcription of Foxa1 [ExTRI, NTNU.Curated, PAZAR, DoRothEA confidence D; PMID 24802759]
14. Kdm5b (Lysine-specific demethylase 5B) induces transcription of Foxa1 [ExTRI, NTNU.Curated, ReMap, DoRothEA confidence D; PMID 24802759]
15. Klf5 (Krueppel-like factor 5) represses transcription of Foxa1 [ExTRI, NTNU.Curated; PMID 23266329]
16. Pou5f1 (POU domain, class 5, transcription factor 1) represses transcription of Foxa1 [ExTRI, GEREDB, NTNU.Curated; PMID 11891324]
17. Rxrg (Retinoic acid receptor RXR-gamma) induces transcription of Foxa1 [TFactS; PMID 10388516]
18. Snai2 (Zinc finger protein SNAI2) represses transcription of Foxa1 [ExTRI, NTNU.Curated; PMID 22203039]
19. Tfap2c (Transcription factor AP-2 gamma) induces transcription of Foxa1 [IntAct, PAZAR, DoRothEA confidence A; PMID 24835590]
20. Znf263 (Zinc finger protein 263) represses transcription of Foxa1 [GOA, PAZAR, DoRothEA confidence D; PMID 19887448]
21. Transcription factors without a cited paper, each represses transcription of Foxa1: Sp1 [TFactS]